# DNA replication - Lacipirellula limnantheis
KEGG pathway llh03030
Organism: Lacipirellula limnantheis (Prokaryotes > Bacteria > Planctomycetota > Lacipirellula)
Genes are placed on KEGG's reference pathway by orthology. The organism may not use every step.
Class: Genetic Information Processing > Replication and repair

Genes:
ligA (I41_16920): DNA ligase [K01972; EC 6.5.1.2]
dnaC (I41_13280): Replicative DNA helicase [K02314; EC 5.6.2.3]
dnaG_2 (I41_18440): DNA primase [K02316; EC 2.7.7.101]
polA (I41_31700): DNA polymerase I [K02335; EC 2.7.7.7]
dnaE (I41_03000): DNA polymerase III subunit alpha [K02337; EC 2.7.7.7]
dnaN (I41_00020): DNA polymerase III subunit beta [K02338; EC 2.7.7.7]
I41_41090: DNA polymerase III subunit delta [K02340; EC 2.7.7.7]
dnaX_1 (I41_09620): DNA polymerase III subunit tau [K02341; EC 2.7.7.7]
polC (I41_04660): DNA polymerase III PolC-type [K02342; EC 2.7.7.7]
dnaX_2 (I41_11350): DNA polymerase III subunit tau [K02343; EC 2.7.7.7]
ssb (I41_13300): single-strand DNA-binding protein [K03111]
rnhA_1 (I41_11800): Ribonuclease H [K03469; EC 3.1.26.4]
rnhA_2 (I41_20220): Ribonuclease HI [K03469; EC 3.1.26.4]
